Target: Grm3
Organism: Mus musculus (translated from human by orthology)
Evidence: text mining, prediction, high-throughput screens or automatic expansion of pathway diagrams; not curated as such by hand
Identifier: Q9QYS2
Protein name: Metabotropic glutamate receptor 3

Text-mined or predicted regulation:
- Transcription factors without a cited paper, each regulates transcription of Grm3: Cebpa, Ctcf, Egr1, Foxa1, Gata2, Gata3, Hnf4a, Sox2, Stat1 [PAZAR, DoRothEA confidence D]; Hes1 [ReMap, DoRothEA confidence D]